Organism: Paragonimus westermani. Proteins placed by automatic annotation (unreviewed entries).

Sub-pathway: D-glyceraldehyde 3-phosphate and acetaldehyde from 2-deoxy-alpha-D-ribose 1-phosphate
Step 2 of 2: deoxyribose-phosphate aldolase (EC 4.1.2.4). Genes: DEA37_0000678 (A0A5J4P3Y7)
  2-deoxy-D-ribose 5-phosphate = D-glyceraldehyde 3-phosphate + acetaldehyde [RHEA:12821]

Pathway: 2-deoxy-D-ribose 1-phosphate degradation (carbohydrate degradation) in Paragonimus westermani.
